Organism: Manihot esculenta
Source: MapMan bin assignment (MapMan store resource 540)

Genes assigned to this bin (1):
- LOC110623157 (amidase 1)

MapMan bin: Phytohormone action > auxin > biosynthesis > indole-3-acetamide (IAM) pathway > indole-3-acetamide hydrolase
Identifier: 11.2.1.2.1
Parent bin: Phytohormone action > auxin > biosynthesis > indole-3-acetamide (IAM) pathway
